3,4-dihydroxybenzoate biosynthesis in Kocuria sediminis

Class: Aromatic compound metabolism. Proteins placed by automatic annotation (unreviewed entries).

Sub-pathway: 3,4-dihydroxybenzoate from 3-dehydroquinate
Step 2 of 2: 3-dehydroshikimate dehydratase (EC 4.2.1.118). Genes: GMA12_08775 (A0A6N8GLV4)
  3-dehydroshikimate = 3,4-dihydroxybenzoate + H2O [RHEA:24848]
